ecModel_batch (Yeast-Species-GEMs, ec_Naumovozyma_castellii_GEM): Butanoate metabolism
Organism: Naumovozyma castellii
17 reactions and 8 genes.

reaction | equation | compartment | EC | gene rule | PMID
arm_r_0016: 2-aceto-2-hydroxybutanoate synthase (arm) | 2-oxobutanoate + H+ + pyruvate -> pmet_r_0016 | mitochondrion | - | (ILV6 and NCAS0F01500) or NCAS0F01500 | -
r_0016No1: 2-aceto-2-hydroxybutanoate synthase (No1) | pmet_r_0016 [mitochondrion] + 1.7253e-05 prot_G0VDA9 [cytoplasm] + 1.7253e-05 prot_G0VGL3 [cytoplasm] -> (S)-2-acetyl-2-hydroxybutanoate [mitochondrion] + CO2 [mitochondrion] | several | - | ILV6 and NCAS0F01500 | -
r_0016No2: 2-aceto-2-hydroxybutanoate synthase (No2) | pmet_r_0016 [mitochondrion] + 1.7253e-05 prot_G0VGL3 [cytoplasm] -> (S)-2-acetyl-2-hydroxybutanoate [mitochondrion] + CO2 [mitochondrion] | several | - | NCAS0F01500 | -
arm_r_0097: acetolactate synthase (arm) | H+ + 2 pyruvate -> pmet_r_0097 | mitochondrion | - | (ILV6 and NCAS0F01500) or NCAS0F01500 | -
r_0097No1: acetolactate synthase (No1) | 3.4507e-05 prot_G0VDA9 [cytoplasm] + 3.4507e-05 prot_G0VGL3 [cytoplasm] + pmet_r_0097 [mitochondrion] -> 2-acetyllactic acid [mitochondrion] + CO2 [mitochondrion] | several | - | ILV6 and NCAS0F01500 | -
r_0097No2: acetolactate synthase (No2) | 3.4507e-05 prot_G0VGL3 [cytoplasm] + pmet_r_0097 [mitochondrion] -> 2-acetyllactic acid [mitochondrion] + CO2 [mitochondrion] | several | - | NCAS0F01500 | -
r_0003: (R,R)-butanediol dehydrogenase | (R,R)-2,3-butanediol + NAD -> (R)-acetoin + H+ + NADH | cytoplasm | 1.1.1.4 | BDH1 | -
r_0003_REV: (R,R)-butanediol dehydrogenase (reversible) | (R)-acetoin + H+ + NADH -> (R,R)-2,3-butanediol + NAD | cytoplasm | 1.1.1.4 | BDH1 | -
r_0068: 4-aminobutyrate transaminase | 2-oxoglutarate + gamma-aminobutyrate -> L-glutamate + succinic semialdehyde | cytoplasm | 2.6.1.19 | UGA1 | -
r_0469: glutamate decarboxylase | H+ + L-glutamate -> CO2 + gamma-aminobutyrate | cytoplasm | 4.1.1.15 | GAD1 | -
r_1023No1: succinate-semialdehyde dehydrogenase (NADP) (No1) | H2O + NADP(+) + succinic semialdehyde + 1.5783e-06 prot_G0VFE9 -> 2 H+ + NADPH + succinate | cytoplasm | - | UGA2 | -
r_0103: acetyl-CoA C-acetyltransferase | 2 acetyl-CoA -> acetoacetyl-CoA + CoA | cytoplasm | 2.3.1.9 | ERG10 | -
r_0103_REV: acetyl-CoA C-acetyltransferase (reversible) | acetoacetyl-CoA + CoA -> 2 acetyl-CoA | cytoplasm | 2.3.1.9 | ERG10 | -
r_0559No1: hydroxymethylglutaryl CoA synthase (No1) | acetoacetyl-CoA + acetyl-CoA + H2O + 8.33334e-06 prot_G0VBZ8 -> 3-hydroxy-3-methylglutaryl-CoA + CoA + H+ | cytoplasm | - | ERG13 | -
r_0104: acetyl-CoA C-acetyltransferase | 2 acetyl-CoA -> acetoacetyl-CoA + CoA | mitochondrion | 2.3.1.9 | ERG10 | -
r_0104_REV: acetyl-CoA C-acetyltransferase (reversible) | acetoacetyl-CoA + CoA -> 2 acetyl-CoA | mitochondrion | 2.3.1.9 | ERG10 | -
r_0560No1: hydroxymethylglutaryl CoA synthase (No1) | acetoacetyl-CoA [mitochondrion] + acetyl-CoA [mitochondrion] + H2O [mitochondrion] + 8.33334e-06 prot_G0VBZ8 [cytoplasm] -> 3-hydroxy-3-methylglutaryl-CoA [mitochondrion] + CoA [mitochondrion] + H+ [mitochondrion] | several | - | ERG13 | -